Organism: Bradyrhizobium icense. Proteins placed by automatic annotation (unreviewed entries).

Member: anhydro-N-acetylmuramic acid kinase (EC 2.7.1.170). Genes: anmK (LMTR13_21430, A0A1B1UHW6)
  1,6-anhydro-N-acetyl-beta-muramate + ATP + H2O = N-acetyl-D-muramate 6-phosphate + ADP + H(+) [RHEA:24952]

Pathway: peptidoglycan recycling (cell wall biogenesis) in Bradyrhizobium icense.
